Protoheme biosynthesis in Dickeya chrysanthemi Ech1591

Class: Porphyrin-containing compound metabolism. Proteins placed by automatic annotation (unreviewed entries).

Sub-pathway: protoheme from protoporphyrin-IX
Step 1 of 1: protoporphyrin ferrochelatase (EC 4.98.1.1); coproporphyrin ferrochelatase (EC 4.99.1.9). Genes: hemH (Dd1591_3034, C6CQR3)
  heme b + 2 H(+) = protoporphyrin IX + Fe(2+) [RHEA:22584]
  Fe-coproporphyrin III + 2 H(+) = coproporphyrin III + Fe(2+) [RHEA:49572]

Not placed at a step:
Other members. Genes: Dd1591_0176 (C6CGJ9)
